L-valine degradation in Allopontixanthobacter sediminis

Class: Amino-acid degradation. Proteins placed by automatic annotation (unreviewed entries).

Member: 3-hydroxyisobutyrate dehydrogenase (EC 1.1.1.31). Genes: mmsB (GRI65_06095, A0A845B348)
  3-hydroxy-2-methylpropanoate + NAD(+) = 2-methyl-3-oxopropanoate + NADH + H(+) [RHEA:17681]
